# DNA replication - Streptomyces roseirectus
KEGG pathway sroi03030
Organism: Streptomyces roseirectus (Prokaryotes > Bacteria > Actinomycetota > Streptomyces)
Projected from a reference pathway through KEGG orthologs, so not all of it need apply to this organism.
Class: Genetic Information Processing > Replication and repair

Genes
- IAG44_31280: DEDDh family exonuclease [K02342; EC 2.7.7.7]
- IAG44_08655: 3'-5' exonuclease [K02342; EC 2.7.7.7]
- IAG44_32945: 3'-5' exonuclease [K02342; EC 2.7.7.7]
- dnaE (IAG44_29880): DNA polymerase III subunit alpha [K02337; EC 2.7.7.7]
- IAG44_21650: DNA polymerase III subunit gamma and tau [K02343; EC 2.7.7.7]
- IAG44_17975: DNA polymerase III subunit delta' [K02341; EC 2.7.7.7]
- holA (IAG44_27350): DNA polymerase III subunit delta [K02340; EC 2.7.7.7]
- dnaN (IAG44_20700): DNA polymerase III subunit beta [K02338; EC 2.7.7.7]
- dnaB (IAG44_20865): replicative DNA helicase [K02314; EC 5.6.2.3]
- IAG44_27840: DNA primase [K02316; EC 2.7.7.101]
- ssb (IAG44_16290): single-stranded DNA-binding protein [K03111]
- IAG44_20845: single-stranded DNA-binding protein [K03111]
- IAG44_26735: single-stranded DNA-binding protein [K03111]
- IAG44_02625: ribonuclease HI [K03469; EC 3.1.26.4]
- IAG44_28640: bifunctional RNase H/acid phosphatase [K22316; EC 3.1.26.4, 3.1.3.73]
- IAG44_10145: ribonuclease HII [K03470; EC 3.1.26.4]
- polA (IAG44_30215): DNA polymerase I [K02335; EC 2.7.7.7]
- ligA (IAG44_11575): NAD-dependent DNA ligase LigA [K01972; EC 6.5.1.2]
